Streptomycin biosynthesis in unclassified Clostridiales 5 (metagenomic species pangenome msp_0487)
Subsystem of Gut microbiome atlas model msp_0487, a genome-scale metabolic model of unclassified Clostridiales 5 (metagenomic species pangenome msp_0487). It holds 4 reactions.
The model file names no subsystems; reactions are grouped by the subsystem or pathway that their identifiers have in BiGG, VMH, KEGG or MetaCyc, so a group may be only a fragment of its pathway.

1. ATP:D-glucose 6-phosphotransferase, EC 2.7.1.1, 2.7.1.2
   ATP + D-Glucose -> ADP + D-glucose-6-phosphate  (cytosol)

2. myo-Inositol:NAD+ 2-oxidoreductase, EC 1.1.1.18
   NADH + H+ + 2-Inosose -> NAD + L-Inositol  (cytosol)

3. 1D-myo-Inositol 3-phosphate phosphahydrolase, EC 3.1.3.25
   H2O + Inositol 3-phosphate -> Phosphate + H+ + L-Inositol  (cytosol)

4. dTTP:alpha-D-glucose-1-phosphate thymidylyltransferase, EC 2.7.7.24, 2.7.7.33
   Glucose-1-phosphate + TTP <-> PPi + dTDPglucose  (cytosol)